Tetrahydrofolate interconversion in Mycobacterium nebraskense

Class: One-carbon metabolism. Proteins placed by automatic annotation (unreviewed entries).

Member: glycine hydroxymethyltransferase (EC 2.1.2.1). Genes: glyA (AWC17_24715, A0A0F5N9A5)
  (6R)-5,10-methylene-5,6,7,8-tetrahydrofolate + glycine + H2O = (6S)-5,6,7,8-tetrahydrofolate + L-serine [RHEA:15481]
Member: methylenetetrahydrofolate dehydrogenase (NADP(+)) (EC 1.5.1.5); methenyltetrahydrofolate cyclohydrolase (EC 3.5.4.9). Genes: folD (AWC17_10460, A0A1X1Z578)
  (6R)-5,10-methylene-5,6,7,8-tetrahydrofolate + NADP(+) = (6R)-5,10-methenyltetrahydrofolate + NADPH [RHEA:22812]
  (6R)-5,10-methenyltetrahydrofolate + H2O = (6R)-10-formyltetrahydrofolate + H(+) [RHEA:23700]
